Oxidoreductases: oxidizing metal ions (EC 1.16) in the metabolic network seed_Seed189518_1 of Leptospira interrogans serogroup Icterohaemorrhagiae serovar Lai (strain 56601)

- Fe(II):oxygen oxidoreductase (rxn00056): 4 Fe(2+) + 4 H(+) + O2 <=> 4 Fe(3+) + 2 H2O [cytoplasm]. Genes: peg.3597. EC 1.16.3.1
